# GATA19 targets

Organism: Arabidopsis thaliana
Source: PlantRegMap
Method: promoter motif matches that lie in conserved elements or pass the FunTFBS conservation filter

Targets with a functional binding site (FunTFBS) (22):
BTI2, AT3G15710, AT1G16940, MNS2, RD22, ABA2, VPS11, NF-YB2, GOS11, BSH, AT3G26730, IDH-IV, AT3G23660, AT5G26990, AT2G04360, AT1G15885, AT4G15475, AT5G57815, AT1G74330, AT5G10780, HB33, MAP70-2

Targets with a motif in a conserved element (198):
ACD32.1, ACP5, AL1, AMT1;4, ARFA1E, ARP7, ARR15, AT1G04780, AT1G05720, AT1G08360, AT1G14550, AT1G16750, AT1G17285, AT1G23960, AT1G28090, AT1G28281, AT1G28530, AT1G50510, AT1G53290, AT1G57590, AT1G62590, AT1G63380, AT1G69510, AT1G70100, AT1G72240,
AT1G76405, AT1G78895, AT1G79030, AT1G79190, AT1G79640, AT1G79980, AT2G02410, AT2G07746, AT2G17140, AT2G19180, AT2G19680, AT2G20280, AT2G21090, AT2G22425, AT2G23370, AT2G29070, AT2G30780, AT2G36130, AT2G37660, AT2G38600, AT2G38695, AT2G39280, AT2G48090, AT3G03990, AT3G04820,
AT3G04830, AT3G05250, AT3G05755, AT3G06320, AT3G06780, AT3G07030, AT3G07850, AT3G07860, AT3G14075, AT3G14260, AT3G14860, AT3G15410, AT3G22770, AT3G27180, AT3G27325, AT3G28430, AT3G43340, AT3G52765, AT3G56410, AT3G57340, AT3G59540, AT3G60910, AT3G62280, AT3G62900, AT3G66652,
AT4G02930, AT4G07524, AT4G10430, AT4G12240, AT4G15030, AT4G17420, AT4G20290, AT4G25225, AT4G29870, AT4G32620, AT4G36440, AT5G02210, AT5G06520, AT5G09443, AT5G12930, AT5G15190, AT5G15880, AT5G16300, AT5G16450, AT5G16730, AT5G17190, AT5G21005, AT5G27550, AT5G27560, AT5G28400,
AT5G35740, AT5G39250, AT5G44080, AT5G50970, AT5G51580, AT5G52990, AT5G53330, AT5G55640, AT5G57460, AT5G58420, AT5G59240, AT5G59250, AT5G59945, AT5G60280, AT5G62330, AT5G64010, AT5G64401, ATG3, ATGRIP, ATMG00470, ATMG00950, ATMG01130, ATP3, ATPI4K ALPHA, AtRZ-1b,
BPM5, BRL2, CAC1, CASP, CCMH, CIP8, CKI1, CLF, COP1, CPB, CPK2, CYCD3;2, DPD1, EBS5, ECT7, EMB2757, EYA, FLA10, FUT6, GAPC1, GH9A1, GLY2, GNA1, GONST4, GOX2,
HIT1, IMPA-4, LBD14, LCB2, LSM1B, MC4, MEF19, MEF9, MEMB12, MIR859, MOS1, NAP1;3, OTP85, PDE149, PDH-E1 ALPHA, PGP1, PLL1, PP2-A13, PP2C74, PRMT1A, PUB8, QWRF9, RBP47A, RGP2, ROPGEF4,
RPN8A, rps18, RPS19, rps7, SAB, SDH4, SEU, SLOMO, STR16, STV1, SUVH2, SYN3, TCX2, TGH, TMN1, TPS11, TSPO, TUBG1, TUF, UBA1, VHA-A1, XRCC3, ZCF37

Transcription factor gene: AT4G36620
Family: GATA
Product: GATA transcription factor 19
